Protein modification > targeting peptide maturation > plastid > plastidial protease (EGY)
Punica granatum, MapMan bin assignment (PLAZA 5.0)

Identifier: 18.11.3.1
Parent bin: Protein modification > targeting peptide maturation > plastid

Genes assigned to this bin (2):
- PGR142G3047
- PGR044G2272
